L-lysine degradation via saccharopine pathway in Acinetobacter tandoii DSM 14970 = CIP 107469

Class: Amino-acid degradation. Proteins placed by automatic annotation (unreviewed entries).

Sub-pathway: glutaryl-CoA from L-lysine
Step 6 of 6: dihydrolipoyllysine-residue succinyltransferase (EC 2.3.1.61). Genes: I593_00684 (R9B7S1)
  N(6)-[(R)-dihydrolipoyl]-L-lysyl-[protein] + succinyl-CoA = N(6)-[(R)-S(8)-succinyldihydrolipoyl]-L-lysyl-[protein] + CoA [RHEA:15213]
